MapMan bin: Secondary metabolism > phenolics > flavonoid biosynthesis > polyketide/acetate pathway > 3-ketoacyl-CoA thiolase (KAT)
Species: Glycine max
Database: MapMan bin assignment (MapMan store resource 533)
Identifier: 9.2.2.1.3
Parent bin: Secondary metabolism > phenolics > flavonoid biosynthesis > polyketide/acetate pathway

Genes assigned to this bin (4):
- LOC100170734 (peroxisomal 3-ketoacyl-CoA thiolase)
- LOC100807194 (3-ketoacyl-CoA thiolase 2, peroxisomal)
- LOC547735 (3-ketoacyl-CoA thiolase)
- LOC100789930 (putative 3-ketoacyl-CoA thiolase 2)
